Protein biosynthesis > translation initiation > mRNA loading > mRNA unwinding factor (eIF4A)
Arabidopsis thaliana, MapMan bin assignment (PLAZA 5.0)

Identifier: 17.4.2.1
Parent bin: Protein biosynthesis > translation initiation > mRNA loading

Genes assigned to this bin (3):
- EIF4A1 (eukaryotic translation initiation factor 4A1)
- EIF4A-2 (eif4a-2)
- AT1G72730 (DEA(D/H)-box RNA helicase family protein)
